Polyamine metabolism > putrescine biosynthesis > plastidial/nuclear pathway > N-carbamoylputrescine amidohydrolase
Ceratophyllum demersum, MapMan bin assignment (PLAZA 5.0)

Identifier: 8.1.1.3
Parent bin: Polyamine metabolism > putrescine biosynthesis > plastidial/nuclear pathway

Genes assigned to this bin (1):
- CDE08G1107
